Proximal tubule bicarbonate reclamation - Ochotona curzoniae (black-lipped pika)
KEGG pathway ocz04964
Organism: Ochotona curzoniae (black-lipped pika) (Eukaryotes > Animals > Mammals > Lagomorpha)
Genes are placed on KEGG's reference pathway by orthology. The organism may not use every step.
Class: Organismal Systems > Excretory system

[Genes]
MDH1 (121164933): malate dehydrogenase [K00025; EC 1.1.1.37]
GLUD1 (121149844): (RefSeq) glutamate dehydrogenase 1, mitochondrial [K00261; EC 1.4.1.3]
GLS (121150736): glutaminase [K01425; EC 3.5.1.2]
GLS2 (121158663): glutaminase [K01425; EC 3.5.1.2]
ATP1A3 (121153569): (RefSeq) sodium/potassium-transporting ATPase subunit alpha-3 isoform X1 [K01539; EC 7.2.2.13]
ATP1A1 (121168838): (RefSeq) sodium/potassium-transporting ATPase subunit alpha-1 isoform X1 [K01539; EC 7.2.2.13]
121171462: sodium/potassium-transporting ATPase subunit alpha-2 isoform X1 [K01539; EC 7.2.2.13]
121171480: sodium/potassium-transporting ATPase subunit alpha-4 [K01539; EC 7.2.2.13]
ATP1B3 (121152610): (RefSeq) sodium/potassium-transporting ATPase subunit beta-3 isoform X1 [K01540]
ATP1B1 (121161244): (RefSeq) sodium/potassium-transporting ATPase subunit beta-1 [K01540]
ATP1B4 (121169198): (RefSeq) protein ATP1B4 isoform X1 [K01540]
ATP1B2 (121169837): (RefSeq) sodium/potassium-transporting ATPase subunit beta-2 [K01540]
PCK2 (121149100): phosphoenolpyruvate carboxykinase (GTP) [K01596; EC 4.1.1.32]
PCK1 (121161628): phosphoenolpyruvate carboxykinase (GTP) [K01596; EC 4.1.1.32]
AQP1 (121145664): (RefSeq) aquaporin-1 [K09864]
SLC9A3 (121154366): solute carrier family 9 (sodium/hydrogen exchanger), member 3 [K12040]
SLC4A4 (121147143): solute carrier family 4 (sodium bicarbonate cotransporter), member 4 [K13575]
SLC25A10 (121162451): solute carrier family 25 (mitochondrial dicarboxylate transporter), member 10 [K13577]
CA2 (121165157): (RefSeq) carbonic anhydrase 2 isoform X1 [K18245; EC 4.2.1.1]
CA4 (121170042): (RefSeq) carbonic anhydrase 4 [K18246; EC 4.2.1.1]
